gene31175-v1.0-hybrid targets
Fragaria vesca, PlantRegMap

Method: promoter scan with the factor's binding motif, no further support

Genes with the motif in their promoter (372):
gene01172-v1.0-hybrid, gene28394-v1.0-hybrid, gene31494-v1.0-hybrid, gene05575-v1.0-hybrid, gene23884-v1.0-hybrid, gene24929-v1.0-hybrid, gene02116-v1.0-hybrid, gene11927-v1.0-hybrid, gene23254-v1.0-hybrid, gene00186-v1.0-hybrid, gene18638-v1.0-hybrid, gene06558-v1.0-hybrid, gene16424-v1.0-hybrid, gene14965-v1.0-hybrid, gene23980-v1.0-hybrid, gene33825-v1.0-hybrid, gene13638-v1.0-hybrid, gene25739-v1.0-hybrid, gene23160-v1.0-hybrid, gene13993-v1.0-hybrid, gene15960-v1.0-hybrid, gene14820-v1.0-hybrid, gene25947-v1.0-hybrid, gene15597-v1.0-hybrid, gene11313-v1.0-hybrid,
gene16438-v1.0-hybrid, gene09305-v1.0-hybrid, gene31445-v1.0-hybrid, gene14919-v1.0-hybrid, gene04241-v1.0-hybrid, gene05347-v1.0-hybrid, gene21043-v1.0-hybrid, gene31238-v1.0-hybrid, gene06676-v1.0-hybrid, gene22461-v1.0-hybrid, gene10481-v1.0-hybrid, gene08539-v1.0-hybrid, gene25113-v1.0-hybrid, gene24863-v1.0-hybrid, gene06831-v1.0-hybrid, gene23934-v1.0-hybrid, gene14156-v1.0-hybrid, gene23157-v1.0-hybrid, gene32092-v1.0-hybrid, gene22201-v1.0-hybrid, gene18145-v1.0-hybrid, gene21486-v1.0-hybrid, gene16580-v1.0-hybrid, gene04460-v1.0-hybrid, gene33850-v1.0-hybrid,
gene08964-v1.0-hybrid, gene01902-v1.0-hybrid, gene06526-v1.0-hybrid, gene06666-v1.0-hybrid, gene28194-v1.0-hybrid, gene10812-v1.0-hybrid, gene29002-v1.0-hybrid, gene31368-v1.0-hybrid, gene13783-v1.0-hybrid, gene33419-v1.0-hybrid, gene22745-v1.0-hybrid, gene10847-v1.0-hybrid, gene31718-v1.0-hybrid, gene22787-v1.0-hybrid, gene15184-v1.0-hybrid, gene31307-v1.0-hybrid, gene23758-v1.0-hybrid, gene28458-v1.0-hybrid, gene09008-v1.0-hybrid, gene12777-v1.0-hybrid, gene21509-v1.0-hybrid, gene08266-v1.0-hybrid, gene07600-v1.0-hybrid, gene16274-v1.0-hybrid, gene19756-v1.0-hybrid,
gene27939-v1.0-hybrid, gene08788-v1.0-hybrid, gene14197-v1.0-hybrid, gene09720-v1.0-hybrid, gene24753-v1.0-hybrid, gene26191-v1.0-hybrid, gene18511-v1.0-hybrid, gene22316-v1.0-hybrid, gene14606-v1.0-hybrid, gene22492-v1.0-hybrid, gene06621-v1.0-hybrid, gene10974-v1.0-hybrid, gene08440-v1.0-hybrid, gene32237-v1.0-hybrid, gene11338-v1.0-hybrid, gene12706-v1.0-hybrid, gene20032-v1.0-hybrid, gene22657-v1.0-hybrid, gene01525-v1.0-hybrid, gene08490-v1.0-hybrid, gene20123-v1.0-hybrid, gene11025-v1.0-hybrid, gene14234-v1.0-hybrid, gene20068-v1.0-hybrid, gene27751-v1.0-hybrid,
gene19655-v1.0-hybrid, gene32282-v1.0-hybrid, gene01793-v1.0-hybrid, gene06406-v1.0-hybrid, gene19754-v1.0-hybrid, gene11823-v1.0-hybrid, gene12171-v1.0-hybrid, gene29156-v1.0-hybrid, gene23855-v1.0-hybrid, gene12859-v1.0-hybrid, gene22723-v1.0-hybrid, gene18337-v1.0-hybrid, gene22722-v1.0-hybrid, gene01482-v1.0-hybrid, gene18925-v1.0-hybrid, gene16197-v1.0-hybrid, gene18146-v1.0-hybrid, gene25978-v1.0-hybrid, gene30238-v1.0-hybrid, gene01776-v1.0-hybrid, gene11106-v1.0-hybrid, gene29445-v1.0-hybrid, gene32616-v1.0-hybrid, gene07346-v1.0-hybrid, gene12323-v1.0-hybrid,
gene22015-v1.0-hybrid, gene13411-v1.0-hybrid, gene24302-v1.0-hybrid, gene31695-v1.0-hybrid, gene13161-v1.0-hybrid, gene21861-v1.0-hybrid, gene00655-v1.0-hybrid, gene10819-v1.0-hybrid, gene21436-v1.0-hybrid, gene12024-v1.0-hybrid, gene32239-v1.0-hybrid, gene28916-v1.0-hybrid, gene06116-v1.0-hybrid, gene00956-v1.0-hybrid, gene13294-v1.0-hybrid, gene27481-v1.0-hybrid, gene25952-v1.0-hybrid, gene11822-v1.0-hybrid, gene32433-v1.0-hybrid, gene16779-v1.0-hybrid, gene06455-v1.0-hybrid, gene23933-v1.0-hybrid, gene11337-v1.0-hybrid, gene28917-v1.0-hybrid, gene23605-v1.0-hybrid,
gene27603-v1.0-hybrid, gene08427-v1.0-hybrid, gene10460-v1.0-hybrid, gene11350-v1.0-hybrid, gene19250-v1.0-hybrid, gene09890-v1.0-hybrid, gene26071-v1.0-hybrid, gene31696-v1.0-hybrid, gene17375-v1.0-hybrid, gene11662-v1.0-hybrid, gene15777-v1.0-hybrid, gene17328-v1.0-hybrid, gene10180-v1.0-hybrid, gene17446-v1.0-hybrid, gene04889-v1.0-hybrid, gene18090-v1.0-hybrid, gene29316-v1.0-hybrid, gene13089-v1.0-hybrid, gene01262-v1.0-hybrid, gene19635-v1.0-hybrid, gene25669-v1.0-hybrid, gene21652-v1.0-hybrid, gene19979-v1.0-hybrid, gene18144-v1.0-hybrid, gene32069-v1.0-hybrid,
gene19848-v1.0-hybrid, gene03949-v1.0-hybrid, gene09453-v1.0-hybrid, gene03783-v1.0-hybrid, gene02530-v1.0-hybrid, gene18282-v1.0-hybrid, gene15457-v1.0-hybrid, gene22538-v1.0-hybrid, gene11552-v1.0-hybrid, gene32603-v1.0-hybrid, gene24810-v1.0-hybrid, gene23743-v1.0-hybrid, gene25210-v1.0-hybrid, gene17258-v1.0-hybrid, gene28778-v1.0-hybrid, gene23552-v1.0-hybrid, gene25710-v1.0-hybrid, gene27065-v1.0-hybrid, gene01526-v1.0-hybrid, gene24843-v1.0-hybrid, gene28887-v1.0-hybrid, gene06089-v1.0-hybrid, gene08138-v1.0-hybrid, gene24930-v1.0-hybrid, gene13774-v1.0-hybrid,
gene19746-v1.0-hybrid, gene11334-v1.0-hybrid, gene30832-v1.0-hybrid, gene05004-v1.0-hybrid, gene01431-v1.0-hybrid, gene31346-v1.0-hybrid, gene12899-v1.0-hybrid, gene11953-v1.0-hybrid, gene07956-v1.0-hybrid, gene16579-v1.0-hybrid, gene12754-v1.0-hybrid, gene32464-v1.0-hybrid, gene29082-v1.0-hybrid, gene07652-v1.0-hybrid, gene25547-v1.0-hybrid, gene18934-v1.0-hybrid, gene13458-v1.0-hybrid, gene29656-v1.0-hybrid, gene09313-v1.0-hybrid, gene13293-v1.0-hybrid, gene02058-v1.0-hybrid, gene00739-v1.0-hybrid, gene05007-v1.0-hybrid, gene05009-v1.0-hybrid, gene18414-v1.0-hybrid,
gene14954-v1.0-hybrid, gene13281-v1.0-hybrid, gene06520-v1.0-hybrid, gene13361-v1.0-hybrid, gene20408-v1.0-hybrid, gene21163-v1.0-hybrid, gene25423-v1.0-hybrid, gene15101-v1.0-hybrid, gene32594-v1.0-hybrid, gene32195-v1.0-hybrid, gene28283-v1.0-hybrid, gene12022-v1.0-hybrid, gene31943-v1.0-hybrid, gene26535-v1.0-hybrid, gene05931-v1.0-hybrid, gene17188-v1.0-hybrid, gene25968-v1.0-hybrid, gene01383-v1.0-hybrid, gene20728-v1.0-hybrid, gene07053-v1.0-hybrid, gene22322-v1.0-hybrid, gene30469-v1.0-hybrid, gene25169-v1.0-hybrid, gene27938-v1.0-hybrid, gene14916-v1.0-hybrid,
gene25954-v1.0-hybrid, gene10228-v1.0-hybrid, gene02514-v1.0-hybrid, gene03648-v1.0-hybrid, gene22033-v1.0-hybrid, gene09000-v1.0-hybrid, gene02027-v1.0-hybrid, gene24188-v1.0-hybrid, gene19758-v1.0-hybrid, gene16954-v1.0-hybrid, gene14546-v1.0-hybrid, gene18254-v1.0-hybrid, gene22851-v1.0-hybrid, gene19135-v1.0-hybrid, gene10842-v1.0-hybrid, gene29811-v1.0-hybrid, gene30301-v1.0-hybrid, gene20759-v1.0-hybrid, gene08945-v1.0-hybrid, gene14852-v1.0-hybrid, gene30790-v1.0-hybrid, gene05162-v1.0-hybrid, gene31937-v1.0-hybrid, gene01000-v1.0-hybrid, gene29772-v1.0-hybrid,
gene26354-v1.0-hybrid, gene19656-v1.0-hybrid, gene28448-v1.0-hybrid, gene24076-v1.0-hybrid, gene10093-v1.0-hybrid, gene18542-v1.0-hybrid, gene03820-v1.0-hybrid, gene14963-v1.0-hybrid, gene08265-v1.0-hybrid, gene08200-v1.0-hybrid, gene08632-v1.0-hybrid, gene13508-v1.0-hybrid, gene07893-v1.0-hybrid, gene22455-v1.0-hybrid, gene08840-v1.0-hybrid, gene12034-v1.0-hybrid, gene25170-v1.0-hybrid, gene23964-v1.0-hybrid, gene08167-v1.0-hybrid, gene11038-v1.0-hybrid, gene03462-v1.0-hybrid, gene20043-v1.0-hybrid, gene03806-v1.0-hybrid, gene03281-v1.0-hybrid, gene22297-v1.0-hybrid,
gene27205-v1.0-hybrid, gene29748-v1.0-hybrid, gene05141-v1.0-hybrid, gene15153-v1.0-hybrid, gene24200-v1.0-hybrid, gene32202-v1.0-hybrid, gene10086-v1.0-hybrid, gene19023-v1.0-hybrid, gene22422-v1.0-hybrid, gene11641-v1.0-hybrid, gene22724-v1.0-hybrid, gene22521-v1.0-hybrid, gene23720-v1.0-hybrid, gene08032-v1.0-hybrid, gene25953-v1.0-hybrid, gene07763-v1.0-hybrid, gene20726-v1.0-hybrid, gene26599-v1.0-hybrid, gene06911-v1.0-hybrid, gene27335-v1.0-hybrid, gene28119-v1.0-hybrid, gene17908-v1.0-hybrid, gene24033-v1.0-hybrid, gene29461-v1.0-hybrid, gene08254-v1.0-hybrid,
gene12134-v1.0-hybrid, gene24692-v1.0-hybrid, gene24750-v1.0-hybrid, gene16064-v1.0-hybrid, gene23322-v1.0-hybrid, gene17956-v1.0-hybrid, gene01126-v1.0-hybrid, gene13959-v1.0-hybrid, gene06410-v1.0-hybrid, gene05413-v1.0-hybrid, gene14319-v1.0-hybrid, gene28282-v1.0-hybrid, gene19637-v1.0-hybrid, gene30465-v1.0-hybrid, gene25144-v1.0-hybrid, gene11272-v1.0-hybrid, gene00654-v1.0-hybrid, gene06424-v1.0-hybrid, gene23965-v1.0-hybrid, gene13962-v1.0-hybrid, gene12552-v1.0-hybrid, gene31799-v1.0-hybrid, gene22217-v1.0-hybrid, gene18908-v1.0-hybrid, gene09938-v1.0-hybrid,
gene20316-v1.0-hybrid, gene12447-v1.0-hybrid, gene27099-v1.0-hybrid, gene16319-v1.0-hybrid, gene30373-v1.0-hybrid, gene16135-v1.0-hybrid, gene18181-v1.0-hybrid, gene24342-v1.0-hybrid, gene13261-v1.0-hybrid, gene18415-v1.0-hybrid, gene23292-v1.0-hybrid, gene18512-v1.0-hybrid, gene14949-v1.0-hybrid, gene01437-v1.0-hybrid, gene22919-v1.0-hybrid, gene11271-v1.0-hybrid, gene03503-v1.0-hybrid, gene11924-v1.0-hybrid, gene07957-v1.0-hybrid, gene14575-v1.0-hybrid, gene15712-v1.0-hybrid, gene11789-v1.0-hybrid
